MapMan bin: Protein modification > targeting peptide maturation > plastid > plastidic signal peptidase (PLSP/TPP)
Species: Panicum hallii
Database: MapMan bin assignment (PLAZA 5.0)
Identifier: 18.11.3.4
Parent bin: Protein modification > targeting peptide maturation > plastid

Genes assigned to this bin (4):
Pahal.2G287000, Pahal.9G075400, Pahal.1G113500, Pahal.7G351400
